Organism: Tardiphaga robiniae. Proteins placed by automatic annotation (unreviewed entries).

Sub-pathway: UDP from UMP (UMPK route)
Step 1 of 1: UMP kinase (EC 2.7.4.22). Genes: pyrH (A4A58_22075, A0A164ABL3)
  UMP + ATP = UDP + ADP [RHEA:24400]

Sub-pathway: CTP from UDP
Step 2 of 2: CTP synthase (glutamine hydrolyzing) (EC 6.3.4.2). Genes: pyrG (A4A58_21870, A0A161SSW7)
  UTP + L-glutamine + ATP + H2O = CTP + L-glutamate + ADP + phosphate + 2 H(+) [RHEA:26426]
  UTP + NH4(+) + ATP = CTP + ADP + phosphate + 2 H(+) [RHEA:16597]
  L-glutamine + H2O = L-glutamate + NH4(+) [RHEA:15889]

Pathway: CTP biosynthesis via de novo pathway (pyrimidine metabolism) in Tardiphaga robiniae.
